Viral carcinogenesis - Pongo abelii (Sumatran orangutan)
KEGG pathway pon05203
Organism: Pongo abelii (Sumatran orangutan) (Eukaryotes > Animals > Mammals > Primates)
Derived from the reference map by orthology, which does not show that the pathway is active here.
Class: Human Diseases > Cancer: overview

There is a strong association between viruses and the development of human malignancies. We now know that at least six human viruses, Epstein-Barr virus (EBV), hepatitis B virus (HBV), hepatitis C virus (HCV), human papilloma virus (HPV), human T-cell lymphotropic virus (HTLV-1) and Kaposi's associated sarcoma virus (KSHV) contribute to 10-15% of the cancers worldwide. Via expression of many potent oncoproteins, these tumor viruses promote an aberrant cell-proliferation via modulating cellular cell-signaling pathways and escape from cellular defense system such as blocking apoptosis. Human tumor virus oncoproteins can also disrupt pathways that are necessary for the maintenance of the integrity of host cellular genome. Viruses that encode such activities can contribute to initiation as well as progression of human cancers.

## Interactions and regulation (reference wiring, genes placed by orthology)
* MDM2 inhibits TP53.
* EP300/CREBBP inhibits TP53.
* PSMC1 inhibits RB1.

## Genes
* SRC (100436498): proto-oncogene tyrosine-protein kinase Src isoform X1 [K05704; EC 2.7.10.2]
* HRAS (100459427): GTPase HRas isoform X1 [K02833]
* KRAS (100462513): GTPase KRas isoform X1 [K07827]
* NRAS (100174317): GTPase NRas [K07828]
* MAPK1 (100169740): mitogen-activated protein kinase 1 [K04371; EC 2.7.11.24]
* MAPK3 (100431824): mitogen-activated protein kinase 3 [K04371; EC 2.7.11.24]
* CREB1 (100294619): cyclic AMP-responsive element-binding protein 1 [K05870]
* ATF2 (100450554): cyclic AMP-dependent transcription factor ATF-2 isoform X1 [K04450]
* ATF4 (100462459): cyclic AMP-dependent transcription factor ATF-4 [K04374]
* 100431578: cyclic AMP-dependent transcription factor ATF-4 [K04374]
* CREB3L1 (100432292): cyclic AMP-responsive element-binding protein 3-like protein 1 isoform X1 [K09048]
* CREB3L4 (100436186): cyclic AMP-responsive element-binding protein 3-like protein 4 isoform X1 [K09048]
* CREB3 (100438869): cyclic AMP-responsive element-binding protein 3 [K09048]
* CREB3L2 (100127093): cyclic AMP-responsive element-binding protein 3-like protein 2 [K09048]
* CREB3L3 (100441756): cyclic AMP-responsive element-binding protein 3-like protein 3 isoform X1 [K09048]
* CREB5 (100439720): cyclic AMP-responsive element-binding protein 5 isoform X3 [K09047]
* ATF6B (100172895): cyclic AMP-dependent transcription factor ATF-6 beta [K09049]
* DDB1 (100173610): DNA damage-binding protein 1 [K10610]
* YWHAZ (100173609): 14-3-3 protein zeta/delta [K16197]
* YWHAB (100137177): 14-3-3 protein beta/alpha [K16197]
* YWHAQ (100171925): 14-3-3 protein theta [K16197]
* YWHAE (100455220): 14-3-3 protein epsilon isoform X1 [K06630]
* 112131710: 14-3-3 protein epsilon-like isoform X1 [K06630]
* YWHAH (100434385): 14-3-3 protein eta [K16198]
* YWHAG (100174383): 14-3-3 protein gamma [K16198]
* JAK1 (100433477): tyrosine-protein kinase JAK1 isoform X1 [K11217; EC 2.7.10.2]
* STAT3 (100171541): signal transducer and activator of transcription 3 [K04692]
* 100461695: signal transducer and activator of transcription 5A [K11223]
* STAT5B (100462537): signal transducer and activator of transcription 5B isoform X1 [K11224]
* CASP3 (100435491): caspase-3 [K02187; EC 3.4.22.56]
* HPN (100173788): serine protease hepsin [K08665; EC 3.4.21.106]
* PIK3CB (100432846): phosphatidylinositol 4,5-bisphosphate 3-kinase catalytic subunit beta isoform isoform X1 [K00922; EC 2.7.1.153]
* PIK3CA (100453779): phosphatidylinositol 4,5-bisphosphate 3-kinase catalytic subunit alpha isoform [K00922; EC 2.7.1.153]
* PIK3CD (103889133): phosphatidylinositol 4,5-bisphosphate 3-kinase catalytic subunit delta isoform isoform X1 [K00922; EC 2.7.1.153]
* PIK3R3 (100174298): phosphatidylinositol 3-kinase regulatory subunit gamma [K02649]
* PIK3R1 (100173589): phosphatidylinositol 3-kinase regulatory subunit alpha [K02649]
* PIK3R2 (100437617): phosphatidylinositol 3-kinase regulatory subunit beta [K02649]
* RELA (100456049): transcription factor p65 isoform X1 [K04735]
* REL (100436477): proto-oncogene c-Rel [K09254]
* NFKB2 (100462387): nuclear factor NF-kappa-B p100 subunit isoform X1 [K04469]
* NFKB1 (100461595): nuclear factor NF-kappa-B p105 subunit isoform X3 [K02580]
* TP53 (100435218): cellular tumor antigen p53 [K04451]
* CCNE2 (100438282): G1/S-specific cyclin-E2 isoform X1 [K06626]
* CCNE1 (100461587): G1/S-specific cyclin-E1 isoform X1 [K06626]
* CDK2 (100446748): cyclin-dependent kinase 2 isoform X1 [K02206; EC 2.7.11.22]
* EGR2 (100450873): E3 SUMO-protein ligase EGR2 [K12496]
* EGR3 (100459286): early growth response protein 3 isoform X1 [K12497]
* VDAC3 (100174591): voltage-dependent anion-selective channel protein 3 [K15041]
* LTBR (100171849): tumor necrosis factor receptor superfamily member 3 precursor [K03159]
* SP100 (100171661): nuclear autoantigen Sp-100 [K15413]
* HNRNPK (100173769): heterogeneous nuclear ribonucleoprotein K [K12886]
* CDKN1A (100453682): cyclin-dependent kinase inhibitor 1 isoform X2 [K06625]
* DDX3X (100446823): ATP-dependent RNA helicase DDX3X isoform X1 [K11594; EC 5.6.2.7]
* EIF2AK2 (100173054): interferon-induced, double-stranded RNA-activated protein kinase isoform X1 [K16195; EC 2.7.11.1]
* PRKACB (100174748): cAMP-dependent protein kinase catalytic subunit beta isoform 2 [K04345; EC 2.7.11.11]
* PRKACG (100431906): cAMP-dependent protein kinase catalytic subunit gamma [K04345; EC 2.7.11.11]
* PRKACA (100437102): cAMP-dependent protein kinase catalytic subunit alpha isoform X1 [K04345; EC 2.7.11.11]
* H2BC1 (100431491): histone H2B type 1-A [K11252]
* H2BC3 (100435754): histone H2B type 1-B [K11252]
* 100444351: histone H2B type 1-H [K11252]
* H2BC12 (100456589): histone H2B type 1-K [K11252]
* 100432121: histone H2B type 1-F/J/L [K11252]
* 100434652: histone H2B type 1-M [K11252]
* H2BC17 (100432873): histone H2B type 1-O [K11252]
* 100452361: histone H2B type W-T [K11252]
* H2BC4 (100173133): histone H2B type 1 [K11252]
* 100439140: histone H2B type 3-A-like [K11252]
* H2BC26 (100439509): histone H2B type 3-B [K11252]
* 100452742: histone H2B type F-M-like [K11252]
* 100445948: histone H2B type 1-like [K11252]
* 100442161: histone H2B type 1 [K11252]
* 100439336: histone H2B type 1 [K11252]
* H2BK1 (103891240): late histone H2B.L4-like [K11252]
* 100460500: histone H2B type 1-N [K11252]
* 100936243: histone H2B type 1-M-like [K11252]
* 100938272: histone H2B type 2-F isoform X1 [K11252]
* 100441051: histone H2B type 1 [K11252]
* 100436002: LOW QUALITY PROTEIN: histone H2B type F-M [K11252]
* H2BC21 (100172130): histone H2B type 2-E [K11252]
* 100455006: histone H2B type 1-K-like [K11252]
* 100455882: histone H2B type 1-J-like [K11252]
* 112130949: histone H2B type W-T [K11252]
* 100939777: histone H2B type 1-A-like [K11252]
* H4C2 (100190801): histone H4 [K11254]
* H4C16 (100431299): histone H4 [K11254]
* 100438251: histone H4 [K11254]
* 100450287: histone H4 [K11254]
* 100935714: histone H4 [K11254]
* 103890828: histone H4 [K11254]
* H4C9 (112133748): histone H4 [K11254]
* BAX (100450682): apoptosis regulator BAX isoform X2 [K02159]
* GRB2 (100173972): growth factor receptor-bound protein 2 [K04364]
* TRADD (100442719): tumor necrosis factor receptor type 1-associated DEATH domain protein isoform X1 [K03171]
* CDK1 (100172184): cyclin-dependent kinase 1 [K02087; EC 2.7.11.22, 2.7.11.23]
* TBPL1 (100173239): TATA box-binding protein-like protein 1 [K03120]
* TBP (100437756): TATA-box-binding protein [K03120]
* TBPL2 (100454972): TATA box-binding protein-like protein 2 [K03120]
* USP7 (100437824): ubiquitin carboxyl-terminal hydrolase 7 isoform X1 [K11838; EC 3.4.19.12]
* MDM2 (100171532): E3 ubiquitin-protein ligase Mdm2 [K06643; EC 2.3.2.27]
* RBPJL (100137043): recombining binding protein suppressor of hairless-like protein [K06053]
* RBPJ (100445052): recombining binding protein suppressor of hairless isoform X1 [K06053]
* SNW1 (100174597): SNW domain-containing protein 1 [K06063]
* GTF2H1 (100447611): general transcription factor IIH subunit 1 [K03141]
* 100456237: general transcription factor IIH subunit 2 isoform X1 [K03142]
* GTF2H3 (100454967): general transcription factor IIH subunit 3 isoform X1 [K03143]
* GTF2H4 (100445828): general transcription factor IIH subunit 4 isoform X2 [K03144]
* GTF2E1 (100174557): general transcription factor IIE subunit 1 [K03136]
* GTF2E2 (100436272): transcription initiation factor IIE subunit beta isoform X1 [K03137]
* SND1 (100189909): staphylococcal nuclease domain-containing protein 1 [K15979]
* EP300 (100455260): histone acetyltransferase p300 isoform X4 [K04498; EC 2.3.1.48]
* CREBBP (100445634): CREB-binding protein isoform X2 [K04498; EC 2.3.1.48]
* GTF2B (100173138): transcription initiation factor IIB [K03124]
* CCND1 (100171625): G1/S-specific cyclin-D1 [K04503]
* CCND2 (100457978): G1/S-specific cyclin-D2 [K10151]
* CCND3 (100452570): G1/S-specific cyclin-D3 isoform X1 [K10152]
* CDK6 (100454924): cyclin-dependent kinase 6 [K02091; EC 2.7.11.22]
* CCNA1 (100449200): cyclin-A1 isoform X2 [K06627]
* CCNA2 (100453784): cyclin-A2 [K06627]
* SKP2 (100432371): S-phase kinase-associated protein 2 isoform X1 [K03875]
* MRPS18B (100449391): 28S ribosomal protein S18b, mitochondrial [K16174]
* TRAF1 (100172676): TNF receptor-associated factor 1 [K03172]
* TRAF2 (100458089): TNF receptor-associated factor 2 [K03173; EC 2.3.2.27]
* TRAF3 (100460079): TNF receptor-associated factor 3 isoform X1 [K03174]
* TRAF5 (100453867): TNF receptor-associated factor 5 isoform X2 [K09849]
* JAK3 (100433988): tyrosine-protein kinase JAK3 [K11218; EC 2.7.10.2]
* LYN (100447326): tyrosine-protein kinase Lyn isoform X1 [K05854; EC 2.7.10.2]
* SYK (100438875): tyrosine-protein kinase SYK isoform X1 [K05855; EC 2.7.10.2]
* ATP6V0D1 (100173531): V-type proton ATPase subunit d 1 [K02146]
* ATP6V0D2 (100173359): V-type proton ATPase subunit d 2 [K02146]
* UBE3A (100438681): ubiquitin-protein ligase E3A [K10587; EC 2.3.2.26]
* DLG1 (100444925): disks large homolog 1 isoform X1 [K12076]
* SCRIB (100441933): protein scribble homolog isoform X1 [K16175]
* PXN (100173313): paxillin isoform X2 [K05760]
* 100460189: Bcl-2 homologous antagonist/killer [K14021]
* BAK1 (100432001): bcl-2 homologous antagonist/killer isoform X1 [K14021]
* IRF3 (100441280): interferon regulatory factor 3 isoform X1 [K05411]
* PSMC1 (100433781): 26S proteasome regulatory subunit 4 [K03062]
* RB1 (100462155): retinoblastoma-associated protein isoform X1 [K06618]
* RBL1 (100435009): retinoblastoma-like protein 1 [K04681]
* RBL2 (100444180): retinoblastoma-like protein 2 isoform X1 [K16332]
* CDKN1B (100449905): cyclin-dependent kinase inhibitor 1B [K06624]
* UBR4 (100461681): E3 ubiquitin-protein ligase UBR4 isoform X1 [K10691; EC 2.3.2.27]
* JUN (100450292): transcription factor Jun [K04448]
* CHD4 (100439632): chromodomain-helicase-DNA-binding protein 4 isoform X1 [K11643; EC 5.6.2.-]
* HDAC1 (100172663): histone deacetylase 1 [K06067; EC 3.5.1.98]
* HDAC2 (100294534): histone deacetylase 2 [K06067; EC 3.5.1.98]
* HDAC3 (100172482): histone deacetylase 3 [K11404; EC 3.5.1.98]
* HDAC5 (100458256): histone deacetylase 5 isoform X1 [K11406; EC 3.5.1.98]
* HDAC4 (100440788): histone deacetylase 4 isoform X1 [K11406; EC 3.5.1.98]
* HDAC6 (100459509): histone deacetylase 6 [K11407; EC 3.5.1.98]
* HDAC7 (100431300): histone deacetylase 7 isoform X1 [K11408; EC 3.5.1.98]
* HDAC8 (100434761): histone deacetylase 8 isoform X2 [K11405; EC 3.5.1.98]
* HDAC9 (100173507): histone deacetylase 9 [K11409; EC 3.5.1.98]
* HDAC10 (100436624): histone deacetylase 10 isoform X1 [K11407, K18671; EC 3.5.1.98, 3.5.1.98]
* HDAC11 (100438699): histone deacetylase 11 isoform X2 [K11418; EC 3.5.1.98]
* PKM (100174114): pyruvate kinase PKM [K00873; EC 2.7.1.40]
* IRF9 (100455089): interferon regulatory factor 9 [K04693]
* DNAJA3 (100450905): dnaJ homolog subfamily A member 3, mitochondrial isoform X1 [K09504]
* KAT2A (100434727): histone acetyltransferase KAT2A [K06062; EC 2.3.1.48]
* KAT2B (100461857): histone acetyltransferase KAT2B isoform X1 [K06062; EC 2.3.1.48]
* GTF2A1L (100534002): TFIIA-alpha and beta-like factor [K03122]
* GTF2A1 (100172100): transcription initiation factor IIA subunit 1 [K03122]
* GTF2A2 (100442705): transcription initiation factor IIA subunit 2 [K03123]
* SRF (100436127): serum response factor isoform X1 [K04378]
* IKBKG (100449496): NF-kappa-B essential modulator isoform X1 [K07210]
* NFKBIA (100459445): NF-kappa-B inhibitor alpha [K04734]
* RASA2 (100444564): ras GTPase-activating protein 2 isoform X1 [K08053]
* CDC42 (100438199): cell division control protein 42 homolog isoform X1 [K04393]
* RAC1 (100443271): ras-related C3 botulinum toxin substrate 1 isoform X2 [K04392]
* RHOA (100171605): transforming protein RhoA [K04513]
* GSN (100172865): gelsolin [K05768]
* SCIN (100441440): adseverin isoform X1 [K05768]
* ACTN4 (100174343): alpha-actinin-4 [K05699]
* ACTN1 (100460195): alpha-actinin-1 isoform X4 [K05699]
* CDK4 (100443314): cyclin-dependent kinase 4 [K02089; EC 2.7.11.22]
* CDKN2A (100461015): cyclin-dependent kinase inhibitor 2A isoform X3 [K06621]
* CDKN2B (100459175): cyclin-dependent kinase 4 inhibitor B [K04685]
* CHEK1 (100436550): serine/threonine-protein kinase Chk1 isoform X1 [K02216; EC 2.7.11.1]
* CDC20 (100443203): cell division cycle protein 20 homolog [K03363]
* 100448211: LOW QUALITY PROTEIN: cell division cycle protein 20 homolog [K03363]
* MAD1L1 (100454918): mitotic spindle assembly checkpoint protein MAD1 isoform X1 [K06679]
* VAC14 (100453757): protein VAC14 homolog [K15305]
* RANBP1 (100458525): ran-specific GTPase-activating protein isoform X1 [K15306]
* POLB (100441812): DNA polymerase beta isoform X2 [K02330; EC 2.7.7.7, 4.2.99.-]
* IRF7 (100460542): interferon regulatory factor 7 isoform X2 [K09447]
* IL6ST (100451191): interleukin-6 receptor subunit beta isoform X1 [K05060]
* CCR5 (100190809): C-C chemokine receptor type 5 [K04180]
* CCR8 (100452673): C-C chemokine receptor type 8 [K04183]
* CCR3 (100442868): C-C chemokine receptor type 3 isoform X1 [K04178]
* CCR4 (100445664): C-C chemokine receptor type 4 [K04179]
* MAPKAPK2 (100446757): MAP kinase-activated protein kinase 2 [K04443; EC 2.7.11.1]
* CASP8 (100172115): caspase-8 [K04398; EC 3.4.22.61]
* BAD (100454097): bcl2-associated agonist of cell death isoform X2 [K02158]
* PMAIP1 (100457415): phorbol-12-myristate-13-acetate-induced protein 1 [K10131]
* C3 (100446798): complement C3 isoform X1 [K03990]
* DKFZP469M1914 (100173719): major histocompatibility complex, class I, C precursor [K06751]
* DKFZP469I0912 (100189734): DKFZP469I0912 protein isoform X1 [K06751]
* 100432875: HLA class I histocompatibility antigen, alpha chain F isoform X1 [K06751]
* 100456603: LOW QUALITY PROTEIN: patr class I histocompatibility antigen, A-126 alpha chain-like [K06751]
* 100440558: popy class I histocompatibility antigen, alpha chain E isoform X3 [K06751]
* 100438533: patr class I histocompatibility antigen, B-2 alpha chain isoform X1 [K06751]
* 100435866: popy Class I histocompatibility antigen, A-1 alpha chain [K06751]
* 100450716: HLA class I histocompatibility antigen, alpha chain G isoform X1 [K06751]
* 100452132: class I histocompatibility antigen, Gogo-B*0102 alpha chain isoform X1 [K06751]
* 100435133: saoe class I histocompatibility antigen, A alpha chain-like [K06751]
* 100449631: LOW QUALITY PROTEIN: patr class I histocompatibility antigen, A-126 alpha chain-like [K06751]

## Related pathways
* Basal transcription factors; PPAR signaling pathway; MAPK signaling pathway; Chemokine signaling pathway; NF-kappa B signaling pathway; Cell cycle; p53 signaling pathway; Lysosome; PI3K-Akt signaling pathway; Apoptosis; JAK-STAT signaling pathway; B cell receptor signaling pathway; Regulation of actin cytoskeleton; Hepatitis C; Hepatitis B; Human papillomavirus infection; Human T-cell leukemia virus 1 infection; Kaposi sarcoma-associated herpesvirus infection; Epstein-Barr virus infection
